Gut microbiome atlas model msp_1958: Glycolysis / Gluconeogenesis
Organism: unclassified Sutterellaceae (metagenomic species pangenome msp_1958)
18 reactions.
The model file names no subsystems; reactions are grouped by the subsystem or pathway that their identifiers have in BiGG, VMH, KEGG or MetaCyc, so a group may be only a fragment of its pathway.

1. GTP:oxaloacetate carboxy-lyase (transphosphorylating) (rxn00305), EC 4.1.1.32
   Oxaloacetate + GTP + H+ => CO2 + GDP + Phosphoenolpyruvate  (cytosol)

2. 2-Phospho-D-glycerate hydro-lyase (rxn00459), EC 4.2.1.11
   2-Phospho-D-glycerate <=> H2O + Phosphoenolpyruvate  (cytosol)

3. (S)-Lactate:NAD+ oxidoreductase (rxn00499), EC 1.1.1.27
   NADH + Pyruvate + H+ => NAD + L-Lactate  (cytosol)

4. ITP:oxaloacetate carboxy-lyase (transphosphorylating) (rxn00519), EC 4.1.1.32
   Oxaloacetate + H+ + ITP => CO2 + Phosphoenolpyruvate + IDP  (cytosol)

5. Ethanol:NAD+ oxidoreductase (rxn00543), EC 1.1.1.1, 1.1.1.71
   NAD + Ethanol <=> NADH + H+ + Acetaldehyde  (cytosol)

6. Acetaldehyde:NAD+ oxidoreductase (rxn00506), EC 1.2.1.3, 1.2.1.5
   H2O + NAD + Acetaldehyde => NADH + Acetate + 2 H+  (cytosol)

7. Acetate:CoA ligase (ADP-forming) (rxn00172), EC 6.2.1.13
   ATP + CoA + Acetate <=> ADP + Phosphate + Acetyl-CoA  (cytosol)

8. acetyl-CoA:enzyme N6-(dihydrolipoyl)lysine S-acetyltransferase (rxn01871), EC 2.3.1.12
   Acetyl-CoA + Dihydrolipoamide <=> CoA + S-Acetyldihydrolipoamide  (cytosol)

9. Acetate:CoA ligase (AMP-forming) (rxn00175), EC 6.2.1.1
   ATP + CoA + Acetate + H+ => PPi + AMP + Acetyl-CoA  (cytosol)

10. Acetaldehyde:NADP+ oxidoreductase (rxn00507), EC 1.2.1.3, 1.2.1.5, 1.2.1.4
   H2O + NADP + Acetaldehyde => NADPH + Acetate + 2 H+  (cytosol)

11. alpha-D-Glucose 1-phosphate 1,6-phosphomutase (rxn00704), EC 5.4.2.2, 5.4.2.5
   Glucose-1-phosphate <=> D-glucose-6-phosphate  (cytosol)

12. alpha-D-Glucose 6-phosphate ketol-isomerase (rxn01977), EC 5.1.3.15, 5.3.1.9
   D-glucose-6-phosphate <=> beta-D-Glucose 6-phosphate  (cytosol)

13. beta-D-Glucose 6-phosphate ketol-isomerase (rxn02380), EC 5.3.1.9
   beta-D-Glucose 6-phosphate <=> D-fructose-6-phosphate  (cytosol)

14. D-Glyceraldehyde-3-phosphate ketol-isomerase (rxn00747), EC 5.3.1.1
   Glyceraldehyde3-phosphate <=> Glycerone-phosphate  (cytosol)

15. D-Glyceraldehyde-3-phosphate:NAD+ oxidoreductase(phosphorylating) (rxn00781), EC 1.2.1.12, 1.2.1.13, 1.2.1.59
   NAD + Phosphate + Glyceraldehyde3-phosphate <=> NADH + 1,3-Bisphospho-D-glycerate  (cytosol)

16. ATP:3-phospho-D-glycerate 1-phosphotransferase (rxn01100), EC 2.7.2.3
   ADP + 1,3-Bisphospho-D-glycerate => ATP + H+ + 3-Phosphoglycerate  (cytosol)

17. 2-Phospho-D-glycerate 2,3-phosphomutase (rxn01106), EC 5.4.2.1, 5.4.2.4
   2-Phospho-D-glycerate <=> 3-Phosphoglycerate  (cytosol)

18. pyruvate:ferredoxin 2-oxidoreductase (CoA-acetylating) (rxn13974), EC 1.2.7.1
   CoA + Pyruvate + 2 Oxidizedferredoxin => CO2 + Acetyl-CoA + 2 H+ + 2 Reducedferredoxin  (cytosol)